Organism: Pseudoxanthomonas spadix BD-a59, genome GCF_000233915.3 (Gammaproteobacteria); 4 of 8 orthologous groups of one pathway present.

- UbiE, Ubiquinone/menaquinone biosynthesis C-methylase UbiE/MenG (COG2226): DSC_RS00095 (WP_043290798.1, 294 aa), DSC_RS01950 (WP_014159434.1, 253 aa), DSC_RS07275 (WP_014160507.1, 309 aa), DSC_RS07750 (WP_148268191.1, 256 aa), DSC_RS10190 (WP_014161087.1, 263 aa), DSC_RS15680 (WP_052299772.1, 209 aa)
- BioF, 7-keto-8-aminopelargonate synthetase (COG0156; EC 2.3.1.47): DSC_RS00100 (WP_014159048.1, 399 aa), DSC_RS11505 (WP_014161339.1, 402 aa)
- BioA, Adenosylmethionine-8-amino-7-oxononanoate aminotransferase (COG0161; EC 2.6.1.62): DSC_RS06380 (WP_238527695.1, 438 aa), DSC_RS06580 (WP_014160364.1, 454 aa)
- BirA2, Biotin-protein ligase (COG0340; EC 6.3.4.15): DSC_RS14575 (WP_148268152.1, 333 aa)
Not found in this genome: CypX (COG2124), BioW (COG1424), BioD (COG0132), BioB (COG0502)

Pathway or system: Biotin biosynthesis.
